Organism: Novipirellula herctigrandis. Proteins placed by automatic annotation (unreviewed entries).

Sub-pathway: glutaryl-CoA from L-lysine
Step 6 of 6: dihydrolipoyllysine-residue succinyltransferase (EC 2.3.1.61). Genes: sucB (CA13_41880, A0A5C5Z687)
  N(6)-[(R)-dihydrolipoyl]-L-lysyl-[protein] + succinyl-CoA = N(6)-[(R)-S(8)-succinyldihydrolipoyl]-L-lysyl-[protein] + CoA [RHEA:15213]

Pathway: L-lysine degradation via saccharopine pathway (amino-acid degradation) in Novipirellula herctigrandis.
